Solute transport > channels > AMT family > ammonium transporter (AMT2/3)
Carica papaya, MapMan bin assignment (PLAZA 5.0)

Identifier: 24.3.4.2
Parent bin: Solute transport > channels > AMT family

Genes assigned to this bin (3):
- Cpa.g.sc120.31
- Cpa.g.sc6.322
- Cpa.g.sc437.2
